A KEGG organism pathway
Organism: Janthinobacterium agaricidamnosum (Prokaryotes > Bacteria > Betaproteobacteria > Janthinobacterium)
Derived from the reference map by orthology, which does not show that the pathway is active here.

Reaction sequence 1:
Step 1: Carbamoyl phosphate + L-Ornithine => L-Citrulline. Carbamoyl phosphate + L-Ornithine <=> Orthophosphate + L-Citrulline (R01398, EC 2.1.3.3). Catalysed by ornithine carbamoyltransferase: argF (GJA_3903).
Step 2: L-Citrulline + L-Aspartate => N-(L-Arginino)succinate. ATP + L-Citrulline + L-Aspartate <=> AMP + Diphosphate + N-(L-Arginino)succinate (R01954, EC 6.3.4.5). Catalysed by argininosuccinate synthase: argG (GJA_3904).
Step 3: N-(L-Arginino)succinate => L-Arginine + Fumarate. N-(L-Arginino)succinate <=> Fumarate + L-Arginine (R01086, EC 4.3.2.1). Catalysed by argininosuccinate lyase: argH (GJA_663).

Reaction sequence 2 (genes listed for only part of it):
Step 1: Ammonia => L-Glutamine. ATP + L-Glutamate + Ammonia <=> ADP + Orthophosphate + L-Glutamine (R00253, EC 6.3.1.2). Catalysed by glutamine synthetase: glnA (GJA_4332), GJA_489.
Step 2: L-Glutamine => Carbamoyl phosphate. 2 ATP + L-Glutamine + HCO3- + H2O <=> 2 ADP + Orthophosphate + L-Glutamate + Carbamoyl phosphate (R00575, EC 6.3.5.5). Catalysed by carbamoyl-phosphate synthase large subunit: carB (GJA_3204); carbamoyl-phosphate synthase small subunit: carA (GJA_3205).
Step 3: Carbamoyl phosphate => L-Citrulline. Reaction R01398 (argF), as in step 1 of reaction sequence 1.
Step 4: L-Citrulline => N-(L-Arginino)succinate. Reaction R01954 (argG), as in step 2 of reaction sequence 1.
Step 5: N-(L-Arginino)succinate => L-Arginine. Reaction R01086 (argH), as in step 3 of reaction sequence 1.
Step 6: L-Arginine => CO2 + Ammonia. Reaction R13308. No gene is listed for this step.

Reaction sequence 3 (genes listed for only part of it):
Step 1: L-Glutamate => N-Acetyl-L-glutamate. Acetyl-CoA + L-Glutamate <=> CoA + N-Acetyl-L-glutamate (R00259, EC 2.3.1.1). Catalysed by glutamate N-acetyltransferase / amino-acid N-acetyltransferase: argJ (GJA_4459); amino-acid N-acetyltransferase: argA (GJA_1301); N-acetylglutamate synthase: GJA_4375.
Step 2: N-Acetyl-L-glutamate => N-Acetyl-L-glutamate 5-phosphate. ATP + N-Acetyl-L-glutamate <=> ADP + N-Acetyl-L-glutamate 5-phosphate (R02649, EC 2.7.2.8). Catalysed by acetylglutamate kinase: argB (GJA_5236).
Step 3: N-Acetyl-L-glutamate 5-phosphate => N-Acetyl-L-glutamate 5-semialdehyde. N-Acetyl-L-glutamate 5-semialdehyde + Orthophosphate + NADP+ <=> N-Acetyl-L-glutamate 5-phosphate + NADPH + H+ (R03443, EC 1.2.1.38). Catalysed by N-acetyl-gamma-glutamyl-phosphate reductase: argC (GJA_4602).
Step 4: N-Acetyl-L-glutamate 5-semialdehyde => N-Acetylornithine. Reaction R02283. No gene is listed for this step.
Step 5: N-Acetylornithine <=> L-Ornithine. N-Acetylornithine + L-Glutamate <=> L-Ornithine + N-Acetyl-L-glutamate (R02282, EC 2.3.1.35). Catalysed by glutamate N-acetyltransferase / amino-acid N-acetyltransferase: argJ.

Further reactions:
- L-Glutamate <=> Ammonia. L-Glutamate + NAD+ + H2O <=> 2-Oxoglutarate + Ammonia + NADH + H+ (R00243, EC 1.4.1.2, 1.4.1.3). Catalysed by glutamate dehydrogenase (NAD(P)+): gdhA (GJA_426); glutamate dehydrogenase: GJA_312.
- L-Glutamate <=> Ammonia. L-Glutamate + NADP+ + H2O <=> 2-Oxoglutarate + Ammonia + NADPH + H+ (R00248, EC 1.4.1.3). Catalysed by glutamate dehydrogenase (NAD(P)+): gdhA.
- L-Glutamine => Ammonia. L-Glutamine + H2O <=> L-Glutamate + Ammonia (R00256, EC 3.5.1.2, 6.3.5.5). Catalysed by glutaminase: GJA_4723; carbamoyl-phosphate synthase large subunit: carB; carbamoyl-phosphate synthase small subunit: carA.
- Urea => Ammonia + HCO3-. Urea + 2 H2O <=> HCO3- + 2 Ammonia (R13420, EC 3.5.1.5). Catalysed by urease subunit alpha: ureC (GJA_2876); urease subunit beta: ureB (GJA_2877); urease subunit gamma: ureA (GJA_2878).
- 2-Oxoglutarate => L-Glutamate. L-Alanine + 2-Oxoglutarate <=> Pyruvate + L-Glutamate (R00258, EC 2.6.1.2). Catalysed by alanine-synthesizing transaminase: GJA_3557.

Name of this pathway: Arginine biosynthesis - Janthinobacterium agaricidamnosum
KEGG pathway jag00220
Class: Metabolism > Amino acid metabolism

Modules complete in this genome:
- Arginine biosynthesis, ornithine => arginine (M00844)
